# Integrated stress response (ISR) signaling pathway - Castor canadensis (American beaver)
KEGG pathway ccan04156
Organism: Castor canadensis (American beaver) (Eukaryotes > Animals > Mammals > Rodents)
Projected from a reference pathway through KEGG orthologs, so not all of it need apply to this organism.
Class: Cellular Processes > Cell growth and death

[Genes]
  Eif2s1 (109699492): eukaryotic translation initiation factor 2 subunit 1 [K03237]
  Eif2s2 (109690763): eukaryotic translation initiation factor 2 subunit 2 [K03238]
  Eif2b1 (109683521): translation initiation factor eIF-2B subunit alpha [K03239]
  Eif2b5 (109694107): translation initiation factor eIF-2B subunit epsilon [K03240]
  Eif2b3 (109698897): translation initiation factor eIF-2B subunit gamma [K03241]
  Eif2s3 (109695477): eukaryotic translation initiation factor 2 subunit 3 [K03242]
  109699307: LOW QUALITY PROTEIN: eukaryotic translation initiation factor 2 subunit 3, X-linked-like [K03242]
  Eif2b4 (109679204): translation initiation factor eIF-2B subunit delta isoform X1 [K03680]
  Eif2b2 (109693996): translation initiation factor eIF-2B subunit beta [K03754]
  Hspa9 (109681366): stress-70 protein, mitochondrial [K04043]
  Hspd1 (109681926): 60 kDa heat shock protein, mitochondrial [K04077; EC 5.6.1.7]
  Hsp90ab1 (109682122): heat shock protein HSP 90-beta [K04079]
  Hsp90aa1 (109696011): heat shock protein HSP 90-alpha [K04079]
  Atf4 (109693025): cyclic AMP-dependent transcription factor ATF-4 [K04374]
  109675714: DNA damage-inducible transcript 3 [K04452]
  Ddit3 (109686362): DNA damage-inducible transcript 3 protein [K04452]
  Ppp1cb (109679334): serine/threonine-protein phosphatase PP1-beta catalytic subunit [K06269; EC 3.1.3.16]
  Ppp1cc (109685544): serine\/threonine-protein phosphatase PP1-gamma catalytic subunit-like [K06269; EC 3.1.3.16]
  Ppp1ca (109688628): serine/threonine-protein phosphatase PP1-alpha catalytic subunit [K06269; EC 3.1.3.16]
  Mtor (109689656): serine/threonine-protein kinase mTOR [K07203; EC 2.7.11.1]
  Rptor (109689889): regulatory-associated protein of mTOR isoform X1 [K07204]
  Chac2 (109689636): putative glutathione-specific gamma-glutamylcyclotransferase 2 isoform X1 [K07232; EC 4.3.2.7]
  Chac1 (109694226): glutathione-specific gamma-glutamylcyclotransferase 1 [K07232; EC 4.3.2.7]
  Mlst8 (109690158): target of rapamycin complex subunit LST8 isoform X1 [K08266]
  Ddit4 (109685113): DNA damage-inducible transcript 4 protein [K08270]
  Gabarap (109674552): gamma-aminobutyric acid receptor-associated protein [K08341]
  Gabarapl2 (109684019): gamma-aminobutyric acid receptor-associated protein-like 2 [K08341]
  Gabarapl1 (109689711): gamma-aminobutyric acid receptor-associated protein-like 1 [K08341]
  Lonp1 (109688221): lon protease homolog, mitochondrial [K08675; EC 3.4.21.53]
  Atf3 (109692295): activating transcription factor 3 [K09032]
  Atf5 (109683920): activating transcription factor 5 [K09044]
  Hspa5 (109683432): 78 kDa glucose-regulated protein [K09490; EC 5.6.1.10]
  Pmaip1 (109701119): phorbol-12-myristate-13-acetate-induced protein 1 [K10131]
  Bbc3 (109697533): bcl-2-binding component 3 isoform X1 [K10132]
  Telo2 (109690139): telomere length regulation protein TEL2 homolog isoform X1 [K11137]
  Ppp1r15a (109682680): protein phosphatase 1 regulatory subunit 15A [K14019]
  trnM (31082896): tRNA Met [K14230]
  Akt1s1 (109683918): proline-rich AKT1 substrate 1 isoform X1 [K16184]
  Eif2ak1 (109692916): eukaryotic translation initiation factor 2-alpha kinase 1 isoform X1 [K16194; EC 2.7.11.1]
  Eif2ak2 (109688641): interferon-induced, double-stranded RNA-activated protein kinase [K16195; EC 2.7.11.1]
  Eif2ak4 (109677838): eIF-2-alpha kinase GCN2 [K16196; EC 2.7.11.1]
  Ppp1r15b (109699776): protein phosphatase 1 regulatory subunit 15B [K17558]
  Trib3 (109686985): tribbles homolog 3 [K19518]
  Grb10 (109700613): growth factor receptor-bound protein 10 isoform X1 [K20064]
  Deptor (109690419): DEP domain-containing mTOR-interacting protein [K20402]
  Tti1 (109692095): TELO2-interacting protein 1 homolog isoform X1 [K20403]
  Fgf21 (109682677): fibroblast growth factor 21 [K22429]
  109676398: coiled-coil-helix-coiled-coil-helix domain-containing protein 2 [K22758]
  Chchd10 (109698450): coiled-coil-helix-coiled-coil-helix domain-containing protein 10, mitochondrial [K22759]
  Oma1 (109678130): metalloendopeptidase OMA1, mitochondrial [K23010; EC 3.4.24.-]
